One subsystem of EMBL GEMs Neptuniibacter marinus ATR 1 1, a genome-scale metabolic model of Neptuniibacter marinus ATR 1 1: 156 reactions and 18 genes.
The model file names no subsystems; reactions are grouped by the subsystem or pathway that their identifiers have in BiGG, VMH, KEGG or MetaCyc, so a group may be only a fragment of its pathway.

1. Acyl-(acyl carrier protein):phosphate acyltransferase (C12:0)
   Dodecanoyl-ACP (n-C12:0ACP) + H+ + Phosphate => Acyl carrier protein + Dodecanoly-phosphate (n-C12:0)  (cytosol)
   Genes: WP_067864849.1 and WP_075107917.1

2. Acyl-phosphate:glycerol-3-phosphate acyltransferase (C12:0)
   Dodecanoly-phosphate (n-C12:0) + Glycerol 3-phosphate => 1-dodecanoyl-sn-glycerol 3-phosphate + H+ + Phosphate  (cytosol)
   Genes: WP_067865205.1

3. 1-tetradecanoyl-sn-glycerol 3-phosphate O-acyltransferase (n-C12:0), EC 2.3.1.51
   1-dodecanoyl-sn-glycerol 3-phosphate + Dodecanoyl-ACP (n-C12:0ACP) => Acyl carrier protein + 1,2-didodecanoyl-sn-glycerol 3-phosphate  (cytosol)

4. CDP-diacylglycerol synthetase (n-C12:0), EC 2.7.7.41
   CTP + H+ + 1,2-didodecanoyl-sn-glycerol 3-phosphate => CDP-1,2-didodecanoylglycerol + Diphosphate  (cytosol)
   Genes: WP_067866217.1

5. Phosphatidylglycerol synthase (n-C12:0), EC 2.7.8.5
   CDP-1,2-didodecanoylglycerol + Glycerol 3-phosphate => CMP + H+ + Phosphatidylglycerophosphate (didodecanoyl, n-C12:0)  (cytosol)
   Genes: WP_067864770.1

6. Phosphatidylglycerol phosphate phosphatase (n-C14:0), EC 3.1.3.27
   H2O + Phosphatidylglycerophosphate (didodecanoyl, n-C12:0) => Phosphatidylglycerol (didodecanoyl, n-C12:0) + Phosphate  (cytosol)
   Genes: WP_067862609.1

7. Phosphatidylserine syntase (n-C12:0), EC 2.7.8.8
   CDP-1,2-didodecanoylglycerol + L-Serine => CMP + H+ + Phosphatidylserine (didodecanoyl, n-C12:0)  (cytosol)
   Genes: WP_067866620.1

8. Phosphatidylserine decarboxylase (n-C12:0), EC 4.1.1.65
   H+ + Phosphatidylserine (didodecanoyl, n-C12:0) => CO2 + Phosphatidylethanolamine (didodecanoyl, n-C12:0)  (cytosol)
   Genes: WP_067865904.1

9. Phosphatidate phosphatase (n-C12:0)
   H2O + 1,2-didodecanoyl-sn-glycerol 3-phosphate => 1,2-Diacyl-sn-glycerol (didodecanoyl, n-C12:0) + Phosphate  (cytosol)

10. Diacylglycerol kinase (n-C12:0)
   1,2-Diacyl-sn-glycerol (didodecanoyl, n-C12:0) + ATP => ADP + H+ + 1,2-didodecanoyl-sn-glycerol 3-phosphate  (cytosol)
   Genes: WP_067866797.1

11. Acylphosphatase (C12:0)
   Dodecanoly-phosphate (n-C12:0) + H2O => Dodecanoate (n-C12:0) + 2 H+ + Phosphate  (cytosol)
   Genes: WP_067867515.1

12. 2-acyl-glycerophospho-ethanolamine acyltransferase (n-C12:0)
   2-Acyl-sn-glycero-3-phosphoethanolamine (n-C12:0) + ATP + Dodecanoate (n-C12:0) => AMP + Phosphatidylethanolamine (didodecanoyl, n-C12:0) + Diphosphate  (cytosol)
   Genes: WP_067861962.1 or WP_067866408.1

13. 2-acyl-glycerophospho-glycerol acyltransferase (n-C12:0)
   2-Acyl-sn-glycero-3-phosphoglycerol (n-C12:0) + ATP + Dodecanoate (n-C12:0) => AMP + Phosphatidylglycerol (didodecanoyl, n-C12:0) + Diphosphate  (cytosol)
   Genes: WP_067861962.1 or WP_067866408.1

14. Acyl-(acyl carrier protein):phosphate acyltransferase (C14:0)
   H+ + Myristoyl-ACP (n-C14:0ACP) + Phosphate => Acyl carrier protein + Tetradecanoyl-phosphate (n-C14:0)  (cytosol)
   Genes: WP_067864849.1 and WP_075107917.1

15. Acyl-phosphate:glycerol-3-phosphate acyltransferase (C14:0)
   Glycerol 3-phosphate + Tetradecanoyl-phosphate (n-C14:0) => 1-tetradecanoyl-sn-glycerol 3-phosphate + H+ + Phosphate  (cytosol)
   Genes: WP_067865205.1

16. 1-tetradecanoyl-sn-glycerol 3-phosphate O-acyltransferase (n-C14:0), EC 2.3.1.51
   1-tetradecanoyl-sn-glycerol 3-phosphate + Myristoyl-ACP (n-C14:0ACP) => Acyl carrier protein + 1,2-ditetradecanoyl-sn-glycerol 3-phosphate  (cytosol)

17. CDP-diacylglycerol synthetase (n-C14:0), EC 2.7.7.41
   CTP + H+ + 1,2-ditetradecanoyl-sn-glycerol 3-phosphate => CDP-1,2-ditetradecanoylglycerol + Diphosphate  (cytosol)

18. Phosphatidylglycerol synthase (n-C14:0)
   CDP-1,2-ditetradecanoylglycerol + Glycerol 3-phosphate => CMP + H+ + Phosphatidylglycerophosphate (ditetradecanoyl, n-C14:0)  (cytosol)
   Genes: WP_067864770.1

19. Phosphatidylglycerol phosphate phosphatase (n-C14:0)
   H2O + Phosphatidylglycerophosphate (ditetradecanoyl, n-C14:0) => Phosphatidylglycerol (ditetradecanoyl, n-C14:0) + Phosphate  (cytosol)
   Genes: WP_067862609.1

20. Phosphatidate phosphatase (n-C14:0)
   H2O + 1,2-ditetradecanoyl-sn-glycerol 3-phosphate => 1,2-Diacyl-sn-glycerol (ditetradecanoyl, n-C14:0) + Phosphate  (cytosol)

21. Diacylglycerol kinase (n-C14:0)
   1,2-Diacyl-sn-glycerol (ditetradecanoyl, n-C14:0) + ATP => ADP + H+ + 1,2-ditetradecanoyl-sn-glycerol 3-phosphate  (cytosol)
   Genes: WP_067866797.1

22. Acylphosphatase (C14:0)
   H2O + Tetradecanoyl-phosphate (n-C14:0) => 2 H+ + Phosphate + Tetradecanoate (n-C14:0)  (cytosol)
   Genes: WP_067867515.1

23. 2-acyl-glycerophospho-ethanolamine acyltransferase (n-C14:0)
   2-Acyl-sn-glycero-3-phosphoethanolamine (n-C14:0) + ATP + Tetradecanoate (n-C14:0) => AMP + Phosphatidylethanolamine (ditetradecanoyl, n-C14:0) + Diphosphate  (cytosol)
   Genes: WP_067861962.1 or WP_067866408.1

24. 2-acyl-glycerophospho-glycerol acyltransferase (n-C14:0)
   2-Acyl-sn-glycero-3-phosphoglycerol (n-C14:0) + ATP + Tetradecanoate (n-C14:0) => AMP + Phosphatidylglycerol (ditetradecanoyl, n-C14:0) + Diphosphate  (cytosol)
   Genes: WP_067861962.1 or WP_067866408.1

25. Acyl-(acyl carrier protein):phosphate acyltransferase (C14:1)
   H+ + Phosphate + Cis-tetradec-7-enoyl-[acyl-carrier protein] (n-C14:1) => Acyl carrier protein + Tetradecanoyl-phosphate (n-C14:1)  (cytosol)
   Genes: WP_067864849.1 and WP_075107917.1

26. Acyl-phosphate:glycerol-3-phosphate acyltransferase (C14:1)
   Glycerol 3-phosphate + Tetradecanoyl-phosphate (n-C14:1) => 1-tetradec-7-enoyl-sn-glycerol 3-phosphate + H+ + Phosphate  (cytosol)
   Genes: WP_067865205.1

27. 1-tetradec-7-enoyl-sn-glycerol 3-phosphate O-acyltransferase (n-C14:1), EC 2.3.1.51
   1-tetradec-7-enoyl-sn-glycerol 3-phosphate + Cis-tetradec-7-enoyl-[acyl-carrier protein] (n-C14:1) => Acyl carrier protein + 1,2-ditetradec-7-enoyl-sn-glycerol 3-phosphate  (cytosol)

28. CDP-diacylglycerol synthetase (n-C14:1), EC 2.7.7.41
   CTP + H+ + 1,2-ditetradec-7-enoyl-sn-glycerol 3-phosphate => CDP-1,2-ditetradec-7-enoylglycerol + Diphosphate  (cytosol)

29. Phosphatidylglycerol synthase (n-C14:1)
   CDP-1,2-ditetradec-7-enoylglycerol + Glycerol 3-phosphate => CMP + H+ + Phosphatidylglycerophosphate (ditetradec-7-enoyl, n-C14:1)  (cytosol)
   Genes: WP_067864770.1

30. Phosphatidylglycerol phosphate phosphatase (n-C14:1)
   H2O + Phosphatidylglycerophosphate (ditetradec-7-enoyl, n-C14:1) => Phosphatidylglycerol (ditetradec-7-enoyl, n-C14:1) + Phosphate  (cytosol)
   Genes: WP_067862609.1

31. Phosphatidate phosphatase (n-C14:1)
   H2O + 1,2-ditetradec-7-enoyl-sn-glycerol 3-phosphate => 1,2-Diacyl-sn-glycerol (ditetradec-7-enoyl, n-C14:1) + Phosphate  (cytosol)

32. Diacylglycerol kinase (n-C14:1)
   1,2-Diacyl-sn-glycerol (ditetradec-7-enoyl, n-C14:1) + ATP => ADP + H+ + 1,2-ditetradec-7-enoyl-sn-glycerol 3-phosphate  (cytosol)
   Genes: WP_067866797.1

33. Acylphosphatase (C14:1)
   H2O + Tetradecanoyl-phosphate (n-C14:1) => 2 H+ + Phosphate + Tetradecenoate (n-C14:1)  (cytosol)
   Genes: WP_067867515.1

34. 2-acyl-glycerophospho-ethanolamine acyltransferase (n-C14:1)
   2-Acyl-sn-glycero-3-phosphoethanolamine (n-C14:1) + ATP + Tetradecenoate (n-C14:1) => AMP + Phosphatidylethanolamine (ditetradec-7-enoyl, n-C14:1) + Diphosphate  (cytosol)
   Genes: WP_067861962.1 or WP_067866408.1

35. 2-acyl-glycerophospho-glycerol acyltransferase (n-C14:1)
   2-Acyl-sn-glycero-3-phosphoglycerol (n-C14:1) + ATP + Tetradecenoate (n-C14:1) => AMP + Phosphatidylglycerol (ditetradec-7-enoyl, n-C14:1) + Diphosphate  (cytosol)
   Genes: WP_067861962.1 or WP_067866408.1

36. Acyl-(acyl carrier protein):phosphate acyltransferase (C16:0)
   H+ + Palmitoyl-ACP (n-C16:0ACP) + Phosphate => Acyl carrier protein + Hexadecanoyl-phosphate (n-C16:0)  (cytosol)
   Genes: WP_067864849.1 and WP_075107917.1

37. Acyl-phosphate:glycerol-3-phosphate acyltransferase (C16:0)
   Glycerol 3-phosphate + Hexadecanoyl-phosphate (n-C16:0) => 1-hexadecanoyl-sn-glycerol 3-phosphate + H+ + Phosphate  (cytosol)
   Genes: WP_067865205.1

38. 1-hexadecanoyl-sn-glycerol 3-phosphate O-acyltransferase (n-C16:0), EC 2.3.1.51
   1-hexadecanoyl-sn-glycerol 3-phosphate + Palmitoyl-ACP (n-C16:0ACP) => Acyl carrier protein + 1,2-dihexadecanoyl-sn-glycerol 3-phosphate  (cytosol)
   Genes: WP_067862794.1

39. CDP-diacylglycerol synthetase (n-C16:0), EC 2.7.7.41
   CTP + H+ + 1,2-dihexadecanoyl-sn-glycerol 3-phosphate => CDP-1,2-dihexadecanoylglycerol + Diphosphate  (cytosol)
   Genes: WP_067866217.1

40. Phosphatidylglycerol synthase (n-C16:0), EC 2.7.8.5
   CDP-1,2-dihexadecanoylglycerol + Glycerol 3-phosphate => CMP + H+ + Phosphatidylglycerophosphate (dihexadecanoyl, n-C16:0)  (cytosol)
   Genes: WP_067864770.1

41. Phosphatidylglycerol phosphate phosphatase (n-C16:0), EC 3.1.3.27
   H2O + Phosphatidylglycerophosphate (dihexadecanoyl, n-C16:0) => Phosphatidylglycerol (dihexadecanoyl, n-C16:0) + Phosphate  (cytosol)
   Genes: WP_067862609.1

42. Phosphatidylserine syntase (n-C16:0), EC 2.7.8.8
   CDP-1,2-dihexadecanoylglycerol + L-Serine => CMP + H+ + Phosphatidylserine (dihexadecanoyl, n-C16:0)  (cytosol)
   Genes: WP_067866620.1

43. Phosphatidylserine decarboxylase (n-C16:0), EC 4.1.1.65
   H+ + Phosphatidylserine (dihexadecanoyl, n-C16:0) => CO2 + Phosphatidylethanolamine (dihexadecanoyl, n-C16:0)  (cytosol)
   Genes: WP_067865904.1

44. Phosphatidate phosphatase (n-C16:0), EC 3.1.3.4
   H2O + 1,2-dihexadecanoyl-sn-glycerol 3-phosphate => 1,2-Diacyl-sn-glycerol (dihexadecanoyl, n-C16:0) + Phosphate  (cytosol)

45. Diacylglycerol kinase (n-C16:0), EC 2.7.1.107
   1,2-Diacyl-sn-glycerol (dihexadecanoyl, n-C16:0) + ATP => ADP + H+ + 1,2-dihexadecanoyl-sn-glycerol 3-phosphate  (cytosol)
   Genes: WP_067866797.1

46. Acylphosphatase (C16:0)
   H2O + Hexadecanoyl-phosphate (n-C16:0) => 2 H+ + Hexadecanoate (n-C16:0) + Phosphate  (cytosol)
   Genes: WP_067867515.1

47. 2-acyl-glycerophospho-ethanolamine acyltransferase (n-C16:0), EC 2.3.1.40
   2-Acyl-sn-glycero-3-phosphoethanolamine (n-C16:0) + ATP + Hexadecanoate (n-C16:0) => AMP + Phosphatidylethanolamine (dihexadecanoyl, n-C16:0) + Diphosphate  (cytosol)
   Genes: WP_067861962.1 or WP_067866408.1

48. 2-acyl-glycerophospho-glycerol acyltransferase (n-C16:0)
   2-Acyl-sn-glycero-3-phosphoglycerol (n-C16:0) + ATP + Hexadecanoate (n-C16:0) => AMP + Phosphatidylglycerol (dihexadecanoyl, n-C16:0) + Diphosphate  (cytosol)
   Genes: WP_067861962.1 or WP_067866408.1

49. Acyl-(acyl carrier protein):phosphate acyltransferase (C16:1)
   H+ + Cis-hexadec-9-enoyl-[acyl-carrier protein] (n-C16:1) + Phosphate => Acyl carrier protein + Hexadecanoyl-phosphate (n-C16:1)  (cytosol)
   Genes: WP_067864849.1 and WP_075107917.1

50. Acyl-phosphate:glycerol-3-phosphate acyltransferase (C16:1)
   Glycerol 3-phosphate + Hexadecanoyl-phosphate (n-C16:1) => 1-hexadec-9-enoyl-sn-glycerol 3-phosphate + H+ + Phosphate  (cytosol)
   Genes: WP_067865205.1

51. 1-hexadec-7-enoyl-sn-glycerol 3-phosphate O-acyltransferase (n-C16:1), EC 2.3.1.51
   1-hexadec-9-enoyl-sn-glycerol 3-phosphate + Cis-hexadec-9-enoyl-[acyl-carrier protein] (n-C16:1) => Acyl carrier protein + 1,2-dihexadec-9-enoyl-sn-glycerol 3-phosphate  (cytosol)

52. CDP-diacylglycerol synthetase (n-C16:1), EC 2.7.7.41
   CTP + H+ + 1,2-dihexadec-9-enoyl-sn-glycerol 3-phosphate => CDP-1,2-dihexadec-9-enoylglycerol + Diphosphate  (cytosol)
   Genes: WP_067866217.1

53. Phosphatidylglycerol synthase (n-C16:1), EC 2.7.8.5
   CDP-1,2-dihexadec-9-enoylglycerol + Glycerol 3-phosphate => CMP + H+ + Phosphatidylglycerophosphate (dihexadec-9-enoyl, n-C16:1)  (cytosol)
   Genes: WP_067864770.1

54. Phosphatidylglycerol phosphate phosphatase (n-C16:1), EC 3.1.3.27
   H2O + Phosphatidylglycerophosphate (dihexadec-9-enoyl, n-C16:1) => Phosphatidylglycerol (dihexadec-9-enoyl, n-C16:1) + Phosphate  (cytosol)
   Genes: WP_067862609.1

55. Phosphatidylserine syntase (n-C16:1), EC 2.7.8.8
   CDP-1,2-dihexadec-9-enoylglycerol + L-Serine => CMP + H+ + Phosphatidylserine (dihexadec-9-enoyl, n-C16:1)  (cytosol)
   Genes: WP_067866620.1

56. Phosphatidylserine decarboxylase (n-C16:1), EC 4.1.1.65
   H+ + Phosphatidylserine (dihexadec-9-enoyl, n-C16:1) => CO2 + Phosphatidylethanolamine (dihexadec-9enoyl, n-C16:1)  (cytosol)
   Genes: WP_067865904.1

57. Acylphosphatase (C16:1)
   H2O + Hexadecanoyl-phosphate (n-C16:1) => 2 H+ + Hexadecenoate (n-C16:1) + Phosphate  (cytosol)
   Genes: WP_067867515.1

58. 2-acyl-glycerophospho-ethanolamine acyltransferase (n-C16:1)
   2-Acyl-sn-glycero-3-phosphoethanolamine (n-C16:1) + ATP + Hexadecenoate (n-C16:1) => AMP + Phosphatidylethanolamine (dihexadec-9enoyl, n-C16:1) + Diphosphate  (cytosol)
   Genes: WP_067861962.1 or WP_067866408.1

59. 2-acyl-glycerophospho-glycerol acyltransferase (n-C16:1)
   2-Acyl-sn-glycero-3-phosphoglycerol (n-C16:1) + ATP + Hexadecenoate (n-C16:1) => AMP + Phosphatidylglycerol (dihexadec-9-enoyl, n-C16:1) + Diphosphate  (cytosol)
   Genes: WP_067861962.1 or WP_067866408.1

60. Acyl-(acyl carrier protein):phosphate acyltransferase (C18:0)
   H+ + Octadecanoyl-ACP (n-C18:0ACP) + Phosphate => Acyl carrier protein + Octadecanoyl-phosphate (n-C18:0)  (cytosol)
   Genes: WP_067864849.1 and WP_075107917.1

61. Acyl-phosphate:glycerol-3-phosphate acyltransferase (C18:0)
   Glycerol 3-phosphate + Octadecanoyl-phosphate (n-C18:0) => 1-octadecanoyl-sn-glycerol 3-phosphate + H+ + Phosphate  (cytosol)
   Genes: WP_067865205.1

62. 1-octadecanoyl-sn-glycerol 3-phosphate O-acyltransferase (n-C18:0), EC 2.3.1.51
   1-octadecanoyl-sn-glycerol 3-phosphate + Octadecanoyl-ACP (n-C18:0ACP) => Acyl carrier protein + 1,2-dioctadecanoyl-sn-glycerol 3-phosphate  (cytosol)

63. CDP-diacylglycerol synthetase (n-C18:0), EC 2.7.7.41
   CTP + H+ + 1,2-dioctadecanoyl-sn-glycerol 3-phosphate => CDP-1,2-dioctadecanoylglycerol + Diphosphate  (cytosol)
   Genes: WP_067866217.1

64. Phosphatidylglycerol synthase (n-C18:0), EC 2.7.8.5
   CDP-1,2-dioctadecanoylglycerol + Glycerol 3-phosphate => CMP + H+ + Phosphatidylglycerophosphate (dioctadecanoyl, n-C18:0)  (cytosol)
   Genes: WP_067864770.1

65. Phosphatidylglycerol phosphate phosphatase (n-C18:0), EC 3.1.3.27
   H2O + Phosphatidylglycerophosphate (dioctadecanoyl, n-C18:0) => Phosphatidylglycerol (dioctadecanoyl, n-C18:0) + Phosphate  (cytosol)
   Genes: WP_067862609.1

66. Phosphatidylserine syntase (n-C18:0), EC 2.7.8.8
   CDP-1,2-dioctadecanoylglycerol + L-Serine => CMP + H+ + Phosphatidylserine (dioctadecanoyl, n-C18:0)  (cytosol)
   Genes: WP_067866620.1

67. Phosphatidylserine decarboxylase (n-C18:0), EC 4.1.1.65
   H+ + Phosphatidylserine (dioctadecanoyl, n-C18:0) => CO2 + Phosphatidylethanolamine (dioctadecanoyl, n-C18:0)  (cytosol)
   Genes: WP_067865904.1

68. Phosphatidate phosphatase (n-C18:0)
   H2O + 1,2-dioctadecanoyl-sn-glycerol 3-phosphate => 1,2-Diacyl-sn-glycerol (dioctadecanoyl, n-C18:0) + Phosphate  (cytosol)

69. Diacylglycerol kinase (n-C18:0)
   1,2-Diacyl-sn-glycerol (dioctadecanoyl, n-C18:0) + ATP => ADP + H+ + 1,2-dioctadecanoyl-sn-glycerol 3-phosphate  (cytosol)
   Genes: WP_067866797.1

70. Acylphosphatase (C18:0)
   H2O + Octadecanoyl-phosphate (n-C18:0) => 2 H+ + Octadecanoate (n-C18:0) + Phosphate  (cytosol)
   Genes: WP_067867515.1

71. 2-acyl-glycerophospho-ethanolamine acyltransferase (n-C18:0), EC 2.3.1.40
   2-Acyl-sn-glycero-3-phosphoethanolamine (n-C18:0) + ATP + Octadecanoate (n-C18:0) => AMP + Phosphatidylethanolamine (dioctadecanoyl, n-C18:0) + Diphosphate  (cytosol)
   Genes: WP_067861962.1 or WP_067866408.1

72. 2-acyl-glycerophospho-glycerol acyltransferase (n-C18:0)
   2-Acyl-sn-glycero-3-phosphoglycerol (n-C18:0) + ATP + Octadecanoate (n-C18:0) => AMP + Phosphatidylglycerol (dioctadecanoyl, n-C18:0) + Diphosphate  (cytosol)
   Genes: WP_067861962.1 or WP_067866408.1

73. Acyl-(acyl carrier protein):phosphate acyltransferase (C18:1)
   H+ + Cis-octadec-11-enoyl-[acyl-carrier protein] (n-C18:1) + Phosphate => Acyl carrier protein + Octadecanoyl-phosphate (n-C18:1)  (cytosol)
   Genes: WP_067864849.1 and WP_075107917.1

74. Acyl-phosphate:glycerol-3-phosphate acyltransferase (C18:1)
   Glycerol 3-phosphate + Octadecanoyl-phosphate (n-C18:1) => 1-octadec-11-enoyl-sn-glycerol 3-phosphate + H+ + Phosphate  (cytosol)
   Genes: WP_067865205.1

75. 1-octadec-7-enoyl-sn-glycerol 3-phosphate O-acyltransferase (n-C18:1), EC 2.3.1.51
   1-octadec-11-enoyl-sn-glycerol 3-phosphate + Cis-octadec-11-enoyl-[acyl-carrier protein] (n-C18:1) => Acyl carrier protein + 1,2-dioctadec-11-enoyl-sn-glycerol 3-phosphate  (cytosol)

76. CDP-diacylglycerol synthetase (n-C18:1), EC 2.7.7.41
   CTP + H+ + 1,2-dioctadec-11-enoyl-sn-glycerol 3-phosphate => CDP-1,2-dioctadec-11-enoylglycerol + Diphosphate  (cytosol)
   Genes: WP_067866217.1

77. Phosphatidylglycerol synthase (n-C18:1), EC 2.7.8.5
   CDP-1,2-dioctadec-11-enoylglycerol + Glycerol 3-phosphate => CMP + H+ + Phosphatidylglycerophosphate (dioctadec-11-enoyl, n-C18:1)  (cytosol)
   Genes: WP_067864770.1

78. Phosphatidylglycerol phosphate phosphatase (n-C18:1), EC 3.1.3.27
   H2O + Phosphatidylglycerophosphate (dioctadec-11-enoyl, n-C18:1) => Phosphatidylglycerol (dioctadec-11-enoyl, n-C18:1) + Phosphate  (cytosol)
   Genes: WP_067862609.1

79. Phosphatidylserine syntase (n-C18:1), EC 2.7.8.8
   CDP-1,2-dioctadec-11-enoylglycerol + L-Serine => CMP + H+ + Phosphatidylserine (dioctadec-11-enoyl, n-C18:1)  (cytosol)
   Genes: WP_067866620.1

80. Phosphatidylserine decarboxylase (n-C18:1), EC 4.1.1.65
   H+ + Phosphatidylserine (dioctadec-11-enoyl, n-C18:1) => CO2 + Phosphatidylethanolamine (dioctadec-11-enoyl, n-C18:1)  (cytosol)
   Genes: WP_067865904.1

81. Acylphosphatase (C18:1)
   H2O + Octadecanoyl-phosphate (n-C18:1) => 2 H+ + Octadecenoate (n-C18:1) + Phosphate  (cytosol)
   Genes: WP_067867515.1

82. 2-acyl-glycerophospho-ethanolamine acyltransferase (n-C18:1)
   2-Acyl-sn-glycero-3-phosphoethanolamine (n-C18:1) + ATP + Octadecenoate (n-C18:1) => AMP + Phosphatidylethanolamine (dioctadec-11-enoyl, n-C18:1) + Diphosphate  (cytosol)
   Genes: WP_067861962.1 or WP_067866408.1

83. 2-acyl-glycerophospho-glycerol acyltransferase (n-C18:1)
   2-Acyl-sn-glycero-3-phosphoglycerol (n-C18:1) + ATP + Octadecenoate (n-C18:1) => AMP + Phosphatidylglycerol (dioctadec-11-enoyl, n-C18:1) + Diphosphate  (cytosol)
   Genes: WP_067861962.1 or WP_067866408.1

84. Diacylglycerol kinase (n-C16:1)
   1,2-Diacyl-sn-glycerol (dihexadec-9-enoyl, n-C16:1) + ATP => ADP + H+ + 1,2-dihexadec-9-enoyl-sn-glycerol 3-phosphate  (cytosol)
   Genes: WP_067866797.1

85. Diacylglycerol kinase (n-C18:1)
   1,2-Diacyl-sn-glycerol (dioctadec-11-enoyl, n-C18:1) + ATP => ADP + H+ + 1,2-dioctadec-11-enoyl-sn-glycerol 3-phosphate  (cytosol)
   Genes: WP_067866797.1

86. Glycerophosphodiester phosphodiesterase (Glycerophosphocholine), EC 3.1.4.46
   Sn-Glycero-3-phosphocholine + H2O => Choline + Glycerol 3-phosphate + H+  (periplasm)

87. Glycerophosphodiester phosphodiesterase (Glycerophosphoethanolamine), EC 3.1.4.46
   Sn-Glycero-3-phosphoethanolamine + H2O => Ethanolamine + Glycerol 3-phosphate + H+  (cytosol)
   Genes: WP_082792315.1

88. Glycerol-3-phosphate acyltransferase (C12:0), EC 2.3.1.15
   Dodecanoyl-ACP (n-C12:0ACP) + Glycerol 3-phosphate => 1-dodecanoyl-sn-glycerol 3-phosphate + Acyl carrier protein  (cytosol)
   Genes: WP_067862097.1

89. Glycerol-3-phosphate acyltransferase (C16:0), EC 2.3.1.15
   Glycerol 3-phosphate + Palmitoyl-ACP (n-C16:0ACP) => 1-hexadecanoyl-sn-glycerol 3-phosphate + Acyl carrier protein  (cytosol)
   Genes: WP_067862097.1

90. Glycerol-3-phosphate acyltransferase (C16:1), EC 2.3.1.15
   Glycerol 3-phosphate + Cis-hexadec-9-enoyl-[acyl-carrier protein] (n-C16:1) => 1-hexadec-9-enoyl-sn-glycerol 3-phosphate + Acyl carrier protein  (cytosol)
   Genes: WP_067862097.1

91. Glycerol-3-phosphate acyltransferase (C18:0), EC 2.3.1.15
   Glycerol 3-phosphate + Octadecanoyl-ACP (n-C18:0ACP) => 1-octadecanoyl-sn-glycerol 3-phosphate + Acyl carrier protein  (cytosol)
   Genes: WP_067862097.1

92. Glycerol-3-phosphate acyltransferase (C18:1), EC 2.3.1.15
   Glycerol 3-phosphate + Cis-octadec-11-enoyl-[acyl-carrier protein] (n-C18:1) => 1-octadec-11-enoyl-sn-glycerol 3-phosphate + Acyl carrier protein  (cytosol)
   Genes: WP_067862097.1

93. Glycerol-3-phosphate dehydrogenase (NAD), EC 1.1.1.94
   Glycerol 3-phosphate + Nicotinamide adenine dinucleotide <=> Dihydroxyacetone phosphate + H+ + Nicotinamide adenine dinucleotide - reduced  (cytosol)
   Genes: WP_082792417.1

94. Glycerophosphodiester phosphodiesterase (Glycerophosphoserine), EC 3.1.4.46
   Glycerophosphoserine + H2O => Glycerol 3-phosphate + H+ + L-Serine  (cytosol)
   Genes: WP_082792315.1

95. Glycerophosphodiester phosphodiesterase (Glycerophosphoinositol), EC 3.1.4.44
   Sn-Glycero-3-phospho-1-inositol + H2O => Glycerol 3-phosphate + H+ + Myo-Inositol  (periplasm)

96. Lysophospholipase L2 (2-acylglycerophosphoglycerol, n-C12:0)
   2-Acyl-sn-glycero-3-phosphoglycerol (n-C12:0) + H2O => Dodecanoate (n-C12:0) + Glycerophosphoglycerol + H+  (cytosol)

97. Glycerophosphodiester phosphodiesterase (Glycerophosphoglycerol), EC 3.1.4.46
   Glycerophosphoglycerol + H2O => Glycerol + Glycerol 3-phosphate + H+  (cytosol)
   Genes: WP_082792315.1

98. Phosphatidate phosphatase (periplasmic, n-C18:1)
   H2O + 1,2-dioctadec-11-enoyl-sn-glycerol 3-phosphate => 1,2-Diacyl-sn-glycerol (dioctadec-11-enoyl, n-C18:1) + Phosphate  (periplasm)

99. Phosphatidylglycerol phosphate phosphatase (periplasm, n-C14:0), EC 3.1.3.27
   H2O + Phosphatidylglycerophosphate (didodecanoyl, n-C12:0) => Phosphatidylglycerol (didodecanoyl, n-C12:0) + Phosphate  (periplasm)
   Genes: WP_067862609.1

100. Phospholipase A1 (phosphatidylglycerol, n-C12:0) (periplasm)
   H2O + Phosphatidylglycerol (didodecanoyl, n-C12:0) => 2-Acyl-sn-glycero-3-phosphoglycerol (n-C12:0) + Dodecanoate (n-C12:0) + H+  (periplasm)

101. Phospholipase A2 (phosphatidylglycerol, n-C12:0) (periplasm)
   H2O + Phosphatidylglycerol (didodecanoyl, n-C12:0) => 1-Acyl-sn-glycero-3-phosphoglycerol (n-C12:0) + Dodecanoate (n-C12:0) + H+  (periplasm)

102. Lysophospholipase L1 (2-acylglycerophosphoglycerol, n-C12:0) (periplasm)
   1-Acyl-sn-glycero-3-phosphoglycerol (n-C12:0) + H2O => Dodecanoate (n-C12:0) + Glycerophosphoglycerol + H+  (periplasm)
   Genes: WP_067863331.1

103. Phosphatidylglycerol phosphate phosphatase (periplasm, n-C14:0)
   H2O + Phosphatidylglycerophosphate (ditetradecanoyl, n-C14:0) => Phosphatidylglycerol (ditetradecanoyl, n-C14:0) + Phosphate  (periplasm)
   Genes: WP_067862609.1

104. Phospholipase A1 (phosphatidylglycerol, n-C14:0) (periplasm)
   H2O + Phosphatidylglycerol (ditetradecanoyl, n-C14:0) => 2-Acyl-sn-glycero-3-phosphoglycerol (n-C14:0) + H+ + Tetradecanoate (n-C14:0)  (periplasm)

105. Phospholipase A2 (phosphatidylglycerol, n-C14:0) (periplasm)
   H2O + Phosphatidylglycerol (ditetradecanoyl, n-C14:0) => 1-Acyl-sn-glycero-3-phosphoglycerol (n-C14:0) + H+ + Tetradecanoate (n-C14:0)  (periplasm)

106. Lysophospholipase L1 (2-acylglycerophosphoglycerol, n-C14:0) (periplasm)
   1-Acyl-sn-glycero-3-phosphoglycerol (n-C14:0) + H2O => Glycerophosphoglycerol + H+ + Tetradecanoate (n-C14:0)  (periplasm)
   Genes: WP_067863331.1

107. Phosphatidylglycerol phosphate phosphatase (periplasm, n-C14:1)
   H2O + Phosphatidylglycerophosphate (ditetradec-7-enoyl, n-C14:1) => Phosphatidylglycerol (ditetradec-7-enoyl, n-C14:1) + Phosphate  (periplasm)
   Genes: WP_067862609.1

108. Phospholipase A1 (phosphatidylglycerol, n-C14:1) (periplasm)
   H2O + Phosphatidylglycerol (ditetradec-7-enoyl, n-C14:1) => 2-Acyl-sn-glycero-3-phosphoglycerol (n-C14:1) + H+ + Tetradecenoate (n-C14:1)  (periplasm)

109. Phospholipase A2 (phosphatidylglycerol, n-C14:1) (periplasm)
   H2O + Phosphatidylglycerol (ditetradec-7-enoyl, n-C14:1) => 1-Acyl-sn-glycero-3-phosphoglycerol (n-C14:1) + H+ + Tetradecenoate (n-C14:1)  (periplasm)

110. Lysophospholipase L1 (2-acylglycerophosphoglycerol, n-C14:1) (periplasm)
   1-Acyl-sn-glycero-3-phosphoglycerol (n-C14:1) + H2O => Glycerophosphoglycerol + H+ + Tetradecenoate (n-C14:1)  (periplasm)
   Genes: WP_067863331.1

111. Phosphatidylglycerol phosphate phosphatase (periplasm, n-C16:0), EC 3.1.3.27
   H2O + Phosphatidylglycerophosphate (dihexadecanoyl, n-C16:0) => Phosphatidylglycerol (dihexadecanoyl, n-C16:0) + Phosphate  (periplasm)
   Genes: WP_067862609.1

112. Phospholipase A1 (phosphatidylglycerol, n-C16:0) (periplasm)
   H2O + Phosphatidylglycerol (dihexadecanoyl, n-C16:0) => 2-Acyl-sn-glycero-3-phosphoglycerol (n-C16:0) + H+ + Hexadecanoate (n-C16:0)  (periplasm)

113. Phospholipase A2 (phosphatidylglycerol, n-C16:0) (periplasm)
   H2O + Phosphatidylglycerol (dihexadecanoyl, n-C16:0) => 1-Acyl-sn-glycero-3-phosphoglycerol (n-C16:0) + H+ + Hexadecanoate (n-C16:0)  (periplasm)

114. Lysophospholipase L1 (2-acylglycerophosphoglycerol, n-C16:0) (periplasm)
   1-Acyl-sn-glycero-3-phosphoglycerol (n-C16:0) + H2O => Glycerophosphoglycerol + H+ + Hexadecanoate (n-C16:0)  (periplasm)
   Genes: WP_067863331.1

115. Phosphatidylglycerol phosphate phosphatase (periplasm, n-C16:1), EC 3.1.3.27
   H2O + Phosphatidylglycerophosphate (dihexadec-9-enoyl, n-C16:1) => Phosphatidylglycerol (dihexadec-9-enoyl, n-C16:1) + Phosphate  (periplasm)
   Genes: WP_067862609.1

116. Cardiolipin synthase (periplasmic, n-C16:1)
   2 Phosphatidylglycerol (dihexadec-9-enoyl, n-C16:1) <=> Cardiolipin (tetrahexadec-9-enoyl, n-C16:1) + Glycerol  (periplasm)
   Genes: WP_067864187.1

117. Cardiolipin hydrolase (periplasm, n-C16:1)
   Cardiolipin (tetrahexadec-9-enoyl, n-C16:1) + H2O => H+ + 1,2-dihexadec-9-enoyl-sn-glycerol 3-phosphate + Phosphatidylglycerol (dihexadec-9-enoyl, n-C16:1)  (periplasm)

118. Phosphatidate phosphatase (periplasmic, n-C16:1)
   H2O + 1,2-dihexadec-9-enoyl-sn-glycerol 3-phosphate => 1,2-Diacyl-sn-glycerol (dihexadec-9-enoyl, n-C16:1) + Phosphate  (periplasm)

119. Phospholipase A2 (phosphatidate, n-C16:1) (periplasm)
   H2O + 1,2-dihexadec-9-enoyl-sn-glycerol 3-phosphate => 1-hexadec-9-enoyl-sn-glycerol 3-phosphate + H+ + Hexadecenoate (n-C16:1)  (periplasm)

120. Lysophospholipase L1 (2-acylglycerophosphotidate, n-C16:1) (periplasm)
   1-hexadec-9-enoyl-sn-glycerol 3-phosphate + H2O => Glycerol 3-phosphate + H+ + Hexadecenoate (n-C16:1)  (periplasm)
   Genes: WP_067863331.1

121. Phospholipase A1 (phosphatidylglycerol, n-C16:1) (periplasm)
   H2O + Phosphatidylglycerol (dihexadec-9-enoyl, n-C16:1) => 2-Acyl-sn-glycero-3-phosphoglycerol (n-C16:1) + H+ + Hexadecenoate (n-C16:1)  (periplasm)

122. Phosphatidylglycerol phosphate phosphatase (periplasm, n-C18:0), EC 3.1.3.27
   H2O + Phosphatidylglycerophosphate (dioctadecanoyl, n-C18:0) => Phosphatidylglycerol (dioctadecanoyl, n-C18:0) + Phosphate  (periplasm)
   Genes: WP_067862609.1

123. Phospholipase A1 (phosphatidylglycerol, n-C18:0) (periplasm)
   H2O + Phosphatidylglycerol (dioctadecanoyl, n-C18:0) => 2-Acyl-sn-glycero-3-phosphoglycerol (n-C18:0) + H+ + Octadecanoate (n-C18:0)  (periplasm)

124. Phospholipase A2 (phosphatidylglycerol, n-C18:0) (periplasm)
   H2O + Phosphatidylglycerol (dioctadecanoyl, n-C18:0) => 1-Acyl-sn-glycero-3-phosphoglycerol (n-C18:0) + H+ + Octadecanoate (n-C18:0)  (periplasm)

125. Lysophospholipase L1 (2-acylglycerophosphoglycerol, n-C18:0) (periplasm)
   1-Acyl-sn-glycero-3-phosphoglycerol (n-C18:0) + H2O => Glycerophosphoglycerol + H+ + Octadecanoate (n-C18:0)  (periplasm)
   Genes: WP_067863331.1

126. Phosphatidylglycerol phosphate phosphatase (periplasm, n-C18:1), EC 3.1.3.27
   H2O + Phosphatidylglycerophosphate (dioctadec-11-enoyl, n-C18:1) => Phosphatidylglycerol (dioctadec-11-enoyl, n-C18:1) + Phosphate  (periplasm)
   Genes: WP_067862609.1

127. Phospholipase A1 (phosphatidylglycerol, n-C18:1) (periplasm)
   H2O + Phosphatidylglycerol (dioctadec-11-enoyl, n-C18:1) => 2-Acyl-sn-glycero-3-phosphoglycerol (n-C18:1) + H+ + Octadecenoate (n-C18:1)  (periplasm)

128. Phospholipase A2 (phosphatidylglycerol, n-C18:1) (periplasm)
   H2O + Phosphatidylglycerol (dioctadec-11-enoyl, n-C18:1) => 1-Acyl-sn-glycero-3-phosphoglycerol (n-C18:1) + H+ + Octadecenoate (n-C18:1)  (periplasm)

129. Lysophospholipase L1 (2-acylglycerophosphoglycerol, n-C18:1) (periplasm)
   1-Acyl-sn-glycero-3-phosphoglycerol (n-C18:1) + H2O => Glycerophosphoglycerol + H+ + Octadecenoate (n-C18:1)  (periplasm)
   Genes: WP_067863331.1

130. Phospholipase A1 (phosphatidylethanolamine, n-C12:0) (periplasm)
   H2O + Phosphatidylethanolamine (didodecanoyl, n-C12:0) => 2-Acyl-sn-glycero-3-phosphoethanolamine (n-C12:0) + Dodecanoate (n-C12:0) + H+  (periplasm)

131. Phospholipase A1 (phosphatidylethanolamine, n-C14:0) (periplasm)
   H2O + Phosphatidylethanolamine (ditetradecanoyl, n-C14:0) => 2-Acyl-sn-glycero-3-phosphoethanolamine (n-C14:0) + H+ + Tetradecanoate (n-C14:0)  (periplasm)

132. Phospholipase A1 (phosphatidylethanolamine, n-C14:1) (periplasm)
   H2O + Phosphatidylethanolamine (ditetradec-7-enoyl, n-C14:1) => 2-Acyl-sn-glycero-3-phosphoethanolamine (n-C14:1) + H+ + Tetradecenoate (n-C14:1)  (periplasm)

133. Phospholipase A1 (phosphatidylethanolamine, n-C16:1) (periplasm)
   H2O + Phosphatidylethanolamine (dihexadec-9enoyl, n-C16:1) => 2-Acyl-sn-glycero-3-phosphoethanolamine (n-C16:1) + H+ + Hexadecenoate (n-C16:1)  (periplasm)

134. Phospholipase A1 (phosphatidylethanolamine, n-C18:1) (periplasm)
   H2O + Phosphatidylethanolamine (dioctadec-11-enoyl, n-C18:1) => 2-Acyl-sn-glycero-3-phosphoethanolamine (n-C18:1) + H+ + Octadecenoate (n-C18:1)  (periplasm)

135. Phospholipase A2 (phosphatidate, n-C12:0) (periplasm), EC 3.1.1.4
   H2O + 1,2-didodecanoyl-sn-glycerol 3-phosphate => 1-dodecanoyl-sn-glycerol 3-phosphate + Dodecanoate (n-C12:0) + H+  (periplasm)

136. Lysophospholipase L1 (2-acylglycerophosphotidate, n-C12:0) (periplasm), EC 3.1.1.5
   1-dodecanoyl-sn-glycerol 3-phosphate + H2O => Dodecanoate (n-C12:0) + Glycerol 3-phosphate + H+  (periplasm)
   Genes: WP_067863331.1

137. Phospholipase A2 (phosphatidate, n-C14:0) (periplasm), EC 3.1.1.4
   H2O + 1,2-ditetradecanoyl-sn-glycerol 3-phosphate => 1-tetradecanoyl-sn-glycerol 3-phosphate + H+ + Tetradecanoate (n-C14:0)  (periplasm)

138. Lysophospholipase L1 (2-acylglycerophosphotidate, n-C14:0) (periplasm), EC 3.1.1.5
   1-tetradecanoyl-sn-glycerol 3-phosphate + H2O => Glycerol 3-phosphate + H+ + Tetradecanoate (n-C14:0)  (periplasm)
   Genes: WP_067863331.1

139. Phospholipase A2 (phosphatidate, n-C14:1) (periplasm), EC 3.1.1.4
   H2O + 1,2-ditetradec-7-enoyl-sn-glycerol 3-phosphate => 1-tetradec-7-enoyl-sn-glycerol 3-phosphate + H+ + Tetradecenoate (n-C14:1)  (periplasm)

140. Lysophospholipase L1 (2-acylglycerophosphotidate, n-C14:1) (periplasm), EC 3.1.1.5
   1-tetradec-7-enoyl-sn-glycerol 3-phosphate + H2O => Glycerol 3-phosphate + H+ + Tetradecenoate (n-C14:1)  (periplasm)
   Genes: WP_067863331.1

141. Phospholipase A2 (phosphatidate, n-C16:0) (periplasm), EC 3.1.1.4
   H2O + 1,2-dihexadecanoyl-sn-glycerol 3-phosphate => 1-hexadecanoyl-sn-glycerol 3-phosphate + H+ + Hexadecanoate (n-C16:0)  (periplasm)

142. Lysophospholipase L1 (2-acylglycerophosphotidate, n-C16:0) (periplasm), EC 3.1.1.5
   1-hexadecanoyl-sn-glycerol 3-phosphate + H2O => Glycerol 3-phosphate + H+ + Hexadecanoate (n-C16:0)  (periplasm)
   Genes: WP_067863331.1

143. Phospholipase A2 (phosphatidate, n-C18:0) (periplasm), EC 3.1.1.4
   H2O + 1,2-dioctadecanoyl-sn-glycerol 3-phosphate => 1-octadecanoyl-sn-glycerol 3-phosphate + H+ + Octadecanoate (n-C18:0)  (periplasm)

144. Lysophospholipase L1 (2-acylglycerophosphotidate, n-C18:0) (periplasm), EC 3.1.1.5
   1-octadecanoyl-sn-glycerol 3-phosphate + H2O => Glycerol 3-phosphate + H+ + Octadecanoate (n-C18:0)  (periplasm)
   Genes: WP_067863331.1

145. Phospholipase A2 (phosphatidate, n-C18:1) (periplasm)
   H2O + 1,2-dioctadec-11-enoyl-sn-glycerol 3-phosphate => 1-octadec-11-enoyl-sn-glycerol 3-phosphate + H+ + Octadecenoate (n-C18:1)  (periplasm)

146. Lysophospholipase L1 (2-acylglycerophosphotidate, n-C18:1) (periplasm)
   1-octadec-11-enoyl-sn-glycerol 3-phosphate + H2O => Glycerol 3-phosphate + H+ + Octadecenoate (n-C18:1)  (periplasm)
   Genes: WP_067863331.1

147. Phospholipase A2 (phosphatidylethanolamine, n-C12:0) (periplasm)
   H2O + Phosphatidylethanolamine (didodecanoyl, n-C12:0) => 1-Acyl-sn-glycero-3-phosphoethanolamine (n-C12:0) + Dodecanoate (n-C12:0) + H+  (periplasm)

148. Lysophospholipase L1 (2-acylglycerophosphoethanolamine, n-C12:0) (periplasm)
   1-Acyl-sn-glycero-3-phosphoethanolamine (n-C12:0) + H2O => Dodecanoate (n-C12:0) + Sn-Glycero-3-phosphoethanolamine + H+  (periplasm)
   Genes: WP_067863331.1

149. Phospholipase A2 (phosphatidylethanolamine, n-C16:0) (periplasm)
   H2O + Phosphatidylethanolamine (dihexadecanoyl, n-C16:0) => 1-Acyl-sn-glycero-3-phosphoethanolamine (n-C16:0) + H+ + Hexadecanoate (n-C16:0)  (periplasm)

150. Lysophospholipase L1 (2-acylglycerophosphoethanolamine, n-C16:0) (periplasm)
   1-Acyl-sn-glycero-3-phosphoethanolamine (n-C16:0) + H2O => Sn-Glycero-3-phosphoethanolamine + H+ + Hexadecanoate (n-C16:0)  (periplasm)
   Genes: WP_067863331.1

151. Phospholipase A2 (phosphatidylethanolamine, n-C16:1) (periplasm)
   H2O + Phosphatidylethanolamine (dihexadec-9enoyl, n-C16:1) => 1-Acyl-sn-glycero-3-phosphoethanolamine (n-C16:1) + H+ + Hexadecenoate (n-C16:1)  (periplasm)

152. Lysophospholipase L1 (2-acylglycerophosphoethanolamine, n-C16:1) (periplasm)
   1-Acyl-sn-glycero-3-phosphoethanolamine (n-C16:1) + H2O => Sn-Glycero-3-phosphoethanolamine + H+ + Hexadecenoate (n-C16:1)  (periplasm)
   Genes: WP_067863331.1

153. Phospholipase A2 (phosphatidylethanolamine, n-C18:0) (periplasm)
   H2O + Phosphatidylethanolamine (dioctadecanoyl, n-C18:0) => 1-Acyl-sn-glycero-3-phosphoethanolamine (n-C18:0) + H+ + Octadecanoate (n-C18:0)  (periplasm)

154. Lysophospholipase L1 (2-acylglycerophosphoethanolamine, n-C18:0) (periplasm)
   1-Acyl-sn-glycero-3-phosphoethanolamine (n-C18:0) + H2O => Sn-Glycero-3-phosphoethanolamine + H+ + Octadecanoate (n-C18:0)  (periplasm)
   Genes: WP_067863331.1

155. Phospholipase A2 (phosphatidylethanolamine, n-C18:1) (periplasm)
   H2O + Phosphatidylethanolamine (dioctadec-11-enoyl, n-C18:1) => 1-Acyl-sn-glycero-3-phosphoethanolamine (n-C18:1) + H+ + Octadecenoate (n-C18:1)  (periplasm)

156. Lysophospholipase L1 (2-acylglycerophosphoethanolamine, n-C18:1) (periplasm)
   1-Acyl-sn-glycero-3-phosphoethanolamine (n-C18:1) + H2O => Sn-Glycero-3-phosphoethanolamine + H+ + Octadecenoate (n-C18:1)  (periplasm)
   Genes: WP_067863331.1

Genes: WP_067861962.1, WP_067866408.1, WP_067864849.1, WP_075107917.1, WP_067862794.1, WP_067865205.1, WP_067867515.1, WP_067864187.1, WP_067866797.1, WP_067866217.1, WP_067862097.1, WP_082792417.1, WP_082792315.1, WP_067863331.1, WP_067862609.1, WP_067864770.1, WP_067865904.1, WP_067866620.1

Subsystem: Glycerophospholipid metabolism